Organism: Medicago truncatula
Source: MapMan bin assignment (PLAZA 5.0)

Component (2):
Medtr5g007710, Medtr4g077800

E2 component Ubc7/13/14 (2):
Medtr2g096690, Medtr4g063490

Adaptor component HRD3 (1):
Medtr8g107400

Substrate recruitment component OS9 (1):
Medtr2g450740

Plant-specific component EBS7 (1):
Medtr2g037940

Plant-specific component PAWH (1):
Medtr4g100740

MapMan bin: Protein homeostasis > ubiquitin-proteasome system > membrane-associated protein degradation > ER-associated protein degradation (ERAD) > HRD1 E3 ubiquitin ligase complex
Identifier: 19.2.4.2.1
Parent bin: Protein homeostasis > ubiquitin-proteasome system > membrane-associated protein degradation > ER-associated protein degradation (ERAD)
Child terms with annotated genes: Protein homeostasis > ubiquitin-proteasome system > membrane-associated protein degradation > ER-associated protein degradation (ERAD) > HRD1 E3 ubiquitin ligase complex > E3 ubiquitin ligase component HRD1 (2); Protein homeostasis > ubiquitin-proteasome system > membrane-associated protein degradation > ER-associated protein degradation (ERAD) > HRD1 E3 ubiquitin ligase complex > E2 ubiquitin-conjugating component Ubc7/13/14 (2); Protein homeostasis > ubiquitin-proteasome system > membrane-associated protein degradation > ER-associated protein degradation (ERAD) > HRD1 E3 ubiquitin ligase complex > adaptor protein component HRD3 (1); Protein homeostasis > ubiquitin-proteasome system > membrane-associated protein degradation > ER-associated protein degradation (ERAD) > HRD1 E3 ubiquitin ligase complex > substrate recruitment component OS9 (1); Protein homeostasis > ubiquitin-proteasome system > membrane-associated protein degradation > ER-associated protein degradation (ERAD) > HRD1 E3 ubiquitin ligase complex > associated plant-specific component EBS7 (1); Protein homeostasis > ubiquitin-proteasome system > membrane-associated protein degradation > ER-associated protein degradation (ERAD) > HRD1 E3 ubiquitin ligase complex > associated plant-specific component PAWH (1)
